GMP biosynthesis in Paraburkholderia sartisoli

Class: Purine metabolism. Proteins placed by automatic annotation (unreviewed entries).

Sub-pathway: GMP from XMP (L-Gln route)
Step 1 of 1: GMP synthase (glutamine-hydrolyzing) (EC 6.3.5.2). Genes: guaA (SAMN05192564_1011385, A0A1H4AZM7)
  XMP + L-glutamine + ATP + H2O = GMP + L-glutamate + AMP + diphosphate + 2 H(+) [RHEA:11680]
